Glutamate metabolism in Collinsella aerofaciens ERR2230087
Subsystem of AGORA2 Collinsella aerofaciens ERR2230087, a genome-scale metabolic model of Collinsella aerofaciens ERR2230087, version 2.01. It holds 5 reactions and 10 genes.

- D-Glutamate <=> L-glutamate in the cytosol. glutamate racemase (EC 5.1.1.3), encoded by ERR2230087.contigs.RAST.CDS.956. MetaNetX MNXR31606.
- ATP + L-glutamate + Ammonium => ADP + L-glutamine + H+ + phosphate in the cytosol. Glutamine Synthetase (EC 6.3.1.2), encoded by ERR2230087.contigs.RAST.CDS.1257 or ERR2230087.contigs.RAST.CDS.1208. Rhea 16172; KEGG R00253; MetaNetX MNXR100024.
- L-glutamine + H2O => L-glutamate + Ammonium in the cytosol. glutaminase (EC 1.4.1.13, 1.4.7.1, 3.5.1.2, 3.5.1.38, 4.3.3.6, 6.3.4.2, 6.3.5.2, 6.3.5.4, 6.3.5.5), encoded by ERR2230087.contigs.RAST.CDS.264. Rhea 15892; KEGG R00256; MetaNetX MNXR100030.
- L-glutamate + H2O + NADP+ <=> 2-Oxoglutarate + H+ + NADPH + Ammonium in the cytosol. glutamate dehydrogenase (NADP) (EC 1.4.1.4), encoded by ERR2230087.contigs.RAST.CDS.1390. MetaNetX MNXR82980.
- 2 L-glutamate + NADP+ <=> 2-Oxoglutarate + L-glutamine + H+ + NADPH in the cytosol. L-Glutamate:NADP+ oxidoreductase (transaminating) (EC 1.4.1.13), encoded by ERR2230087.contigs.RAST.CDS.587 and (ERR2230087.contigs.RAST.CDS.588 or ERR2230087.contigs.RAST.CDS.1167 or ERR2230087.contigs.RAST.CDS.851 or ERR2230087.contigs.RAST.CDS.1197). MetaNetX MNXR31609.

Genes: ERR2230087.contigs.RAST.CDS.1257, ERR2230087.contigs.RAST.CDS.1208, ERR2230087.contigs.RAST.CDS.1390, ERR2230087.contigs.RAST.CDS.264, ERR2230087.contigs.RAST.CDS.587, ERR2230087.contigs.RAST.CDS.588, ERR2230087.contigs.RAST.CDS.1167, ERR2230087.contigs.RAST.CDS.851, ERR2230087.contigs.RAST.CDS.1197, ERR2230087.contigs.RAST.CDS.956